MapMan bin: Coenzyme metabolism > tetrahydrofolate metabolism > tetrahydrofolate (THF) interconversions > 5,10-methylene-THF reductase
Species: Cenchrus purpureus
Database: MapMan bin assignment (PLAZA 5.0)
Identifier: 7.5.7.4
Parent bin: Coenzyme metabolism > tetrahydrofolate metabolism > tetrahydrofolate (THF) interconversions

Genes assigned to this bin (2):
- GWHGAORA050408
- GWHGAORA020233
